Amino sugar and nucleotide sugar metabolism in Glaciecola sp. (strain 4H-3-7+YE-5)
Subsystem of Path2Models BMID000000140999, a genome-scale metabolic model of Glaciecola sp. (strain 4H-3-7+YE-5). It holds 44 reactions and 59 genes.
The model assigns no subsystems; reactions are grouped by the KEGG pathway of their KEGG reaction, so a group may be only a fragment of its pathway. Arrows are two-way because the pipeline did not curate directions.

1. UDP-glucose 4-epimerase, EC 5.1.3.2
   UDP-D-glucose(2-) ⇌ UDP-alpha-D-galactose  (intracellular)
   Genes: Glaag_1110 or MetaCyc_GH3Q_1138_MONOMER

2. UDP-glucose:alpha-D-galactose-1-phosphate uridylyltransferase, EC 2.7.7.12
   alpha-D-galactose 1-phosphate(2-) + UDP-D-glucose(2-) ⇌ alpha-D-glucose 1-phosphate(2-) + UDP-alpha-D-galactose  (intracellular)
   Genes: Glaag_0714 or MetaCyc_GH3Q_737_MONOMER

3. alpha-D-Glucose 1-phosphate 1,6-phosphomutase, EC 5.4.2.10, 5.4.2.2, 5.4.2.5, 5.4.2.6, 5.4.2.8
   alpha-D-glucose 6-phosphate(2-) ⇌ alpha-D-glucose 1-phosphate(2-)  (intracellular)
   Genes: Glaag_2064 or MetaCyc_GH3Q_1827_MONOMER or MetaCyc_GH3Q_2118_MONOMER

4. UTP:alpha-D-glucose-1-phosphate uridylyltransferase, EC 2.7.7.9
   H(+) + diphosphate(3-) + UDP-D-glucose(2-) ⇌ H(+) + UTP (3-) + alpha-D-glucose 1-phosphate(2-)  (intracellular)
   Genes: Glaag_1133 or MetaCyc_GH3Q_1161_MONOMER

5. ATP:alpha-D-glucose-1-phosphate adenylyltransferase, EC 2.7.7.27
   H(+) + ATP + alpha-D-glucose 1-phosphate(2-) ⇌ diphosphate(3-) + ADP-D-glucose  (intracellular)
   Genes: Glaag_1394 or MetaCyc_GH3Q_1435_MONOMER

6. GTP:alpha-D-mannose-1-phosphate guanylyltransferase, EC 2.7.7.13
   H(+) + GTP + alpha-D-mannose 1-phosphate(2-) ⇌ diphosphate(3-) + GDP-alpha-D-mannose  (intracellular)
   Genes: Glaag_1775 or MetaCyc_GH3Q_1826_MONOMER

7. GDP:D-mannose-1-phosphate guanylyltransferase, EC 2.7.7.22
   H(+) + GDP-alpha-D-mannose + phosphate ⇌ H(+) + GDP(2-) + alpha-D-mannose 1-phosphate(2-)  (intracellular)
   Genes: Glaag_1775

8. D-mannose 6-phosphate 1,6-phosphomutase, EC 5.4.2.8
   alpha-D-mannose 1-phosphate(2-) ⇌ D-mannopyranose 6-phosphate(2-)  (intracellular)
   Genes: Glaag_1776 or MetaCyc_GH3Q_1827_MONOMER

9. D-mannose-6-phosphate aldose-ketose-isomerase, EC 5.3.1.8
   beta-D-fructofuranose 6-phosphate(2-) ⇌ D-mannopyranose 6-phosphate(2-)  (intracellular)
   Genes: Glaag_3293 or Glaag_3639 or MetaCyc_GH3Q_3365_MONOMER

10. GDP-D-mannose:NAD+ 6-oxidoreductase, EC 1.1.1.132
   H2O + 2 NAD(+) + GDP-alpha-D-mannose ⇌ 3 H(+) + 2 NADH(2-) + GDP-D-mannuronate  (intracellular)
   Genes: MetaCyc_GH3Q_2864_MONOMER

11. UDP-glucose:NAD+ 6-oxidoreductase, EC 1.1.1.22
   H2O + UDP-D-glucose(2-) + 2 NAD(+) ⇌ 3 H(+) + 2 NADH(2-) + UDP-alpha-D-glucuronate(3-)  (intracellular)
   Genes: Glaag_1132 or MetaCyc_GH3Q_1160_MONOMER

12. UDP-N-acetylmuramate:NADP+ oxidoreductase, EC 1.1.1.158
   H(+) + NADH(2-) + UDP-N-acetyl-3-O-(1-carboxylatovinyl)-alpha-D-glucosamine ⇌ UDP-N-acetyl-alpha-D-muramate + NAD(+)  (intracellular)
   Genes: Glaag_0291

13. UDP-N-acetylmuramate:NADP+ oxidoreductase, EC 1.1.1.158
   H(+) + UDP-N-acetyl-3-O-(1-carboxylatovinyl)-alpha-D-glucosamine + NADPH ⇌ NADP(+) + UDP-N-acetyl-alpha-D-muramate  (intracellular)
   Genes: Glaag_0291 or MetaCyc_GH3Q_302_MONOMER

14. UDP-glucuronate 4-epimerase, EC 5.1.3.6
   UDP-alpha-D-galacturonate ⇌ UDP-alpha-D-glucuronate(3-)  (intracellular)
   Genes: Glaag_3197 or Glaag_3319

15. UTP:N-acetyl-alpha-D-glucosamine-1-phosphate uridylyltransferase, EC 2.7.7.23
   H(+) + diphosphate(3-) + UDP-N-acetyl-alpha-D-glucosamine(2-) ⇌ H(+) + UTP (3-) + N-acetyl-alpha-D-glucosamine 1-phosphate(2-)  (intracellular)
   Genes: Glaag_3859 or MetaCyc_GH3Q_3937_MONOMER

16. Acetyl-CoA:D-glucosamine-1-phosphate N-acetyltransferase, EC 2.3.1.157
   H(+) + CoA + N-acetyl-alpha-D-glucosamine 1-phosphate(2-) ⇌ acetyl-CoA(4-) + alpha-D-glucosamine 1-phosphate(1-)  (intracellular)
   Genes: Glaag_3859 or MetaCyc_GH3Q_3937_MONOMER

17. acetyl-CoA:D-glucosamine-6-phosphate N-acetyltransferase, EC 2.3.1.4
   H(+) + CoA + N-acetyl-D-glucosamine 6-phosphate ⇌ acetyl-CoA(4-) + 2-ammonio-2-deoxy-D-glucopyranose 6-phosphate(1-)  (intracellular)
   Genes: Glaag_4053

18. acetyl-CoA:UDP-4-amino-4,6-dideoxy-N-acetyl-beta-L-altrosamine 4-N-acetyltransferase, EC 2.3.1.202
   H(+) + CoA + UDP-2,4-diacetamido-2,4,6-trideoxy-beta-L-altrose ⇌ acetyl-CoA(4-) + UDP-4-amino-4,6-dideoxy-N-acetyl-beta-L-altrosamine  (intracellular)

19. UDP-4-amino-4,6-dideoxy-N-acetyl-beta-L-altrosamine:2-oxoglutarate aminotransferase, EC 2.6.1.92
   2-oxoglutarate + UDP-4-amino-4,6-dideoxy-N-acetyl-beta-L-altrosamine ⇌ UDP-2-acetamido-2,6-dideoxy-beta-L-arabino-hex-4-ulose + L-glutamate  (intracellular)
   Genes: MetaCyc_GH3Q_1288_MONOMER

20. UDP-N-acetylglucosamine hydro-lyase (inverting; UDP-2-acetamido-2,6-dideoxy-beta-L-arabino-hexos-4-ulose-forming), EC 4.2.1.115
   UDP-N-acetyl-alpha-D-glucosamine(2-) ⇌ UDP-2-acetamido-2,6-dideoxy-beta-L-arabino-hex-4-ulose + H2O  (intracellular)
   Genes: Glaag_1254 or MetaCyc_GH3Q_1287_MONOMER

21. L-glutamine:D-fructose-6-phosphate isomerase (deaminating), EC 2.6.1.16
   L-glutamine zwitterion + beta-D-fructofuranose 6-phosphate(2-) ⇌ 2-ammonio-2-deoxy-D-glucopyranose 6-phosphate(1-) + L-glutamate  (intracellular)
   Genes: Glaag_3861 or Glaag_4052 or Glaag_2208 or MetaCyc_GH3Q_3939_MONOMER or MetaCyc_GH3Q_4130_MONOMER

22. N-Acetyl-D-glucosamine-6-phosphate amidohydrolase, EC 3.5.1.25
   H2O + N-acetyl-D-glucosamine 6-phosphate ⇌ acetate + 2-ammonio-2-deoxy-D-glucopyranose 6-phosphate(1-)  (intracellular)
   Genes: Glaag_4053 or MetaCyc_GH3Q_4131_MONOMER

23. Chitin amidohydrolase, EC 3.5.1.41
   H2O + chitin ⇌ acetate + chitosan  (intracellular)
   Genes: MetaCyc_GH3Q_1621_MONOMER or MetaCyc_GH3Q_1997_MONOMER

24. D-Glucosamine 1-phosphate 1,6-phosphomutase, EC 5.4.2.10, 5.4.2.2
   alpha-D-glucosamine 1-phosphate(1-) ⇌ 2-ammonio-2-deoxy-D-glucopyranose 6-phosphate(1-)  (intracellular)
   Genes: Glaag_2756 or MetaCyc_GH3Q_2820_MONOMER

25. D-glucosamine-6-phosphate aminohydrolase (ketol isomerizing), EC 3.5.99.6
   H2O + 2-ammonio-2-deoxy-D-glucopyranose 6-phosphate(1-) ⇌ NH4(+) + beta-D-fructofuranose 6-phosphate(2-)  (intracellular)
   Genes: Glaag_2208 or Glaag_3861 or Glaag_4052

26. alpha-D-Glucose 6-phosphate ketol-isomerase, EC 5.3.1.9
   beta-D-fructofuranose 6-phosphate(2-) ⇌ alpha-D-glucose 6-phosphate(2-)  (intracellular)
   Genes: Glaag_3616 or MetaCyc_GH3Q_3694_MONOMER

27. Protein-N(pai)-phosphohistidine:sugar N(pai)-phosphotransferase, EC 2.7.1.69
   2 H(+) + alpha-D-glucose 6-phosphate(2-) + Protein histidine ⇌ D-glucopyranose + Protein N(pi)-phospho-L-histidine  (intracellular)
   Genes: Glaag_2585

28. Protein-N(pai)-phosphohistidine:sugar N(pai)-phosphotransferase, EC 2.7.1.69
   2 H(+) + N-acetyl-beta-muramate 6-phosphate + Protein histidine ⇌ N-acetylmuramate + Protein N(pi)-phospho-L-histidine  (intracellular)
   Genes: Glaag_2585

29. ATP:alpha-D-glucose 6-phosphotransferase, EC 2.7.1.1, 2.7.1.2
   H(+) + alpha-D-glucose 6-phosphate(2-) + ADP ⇌ ATP + alpha-D-glucose  (intracellular)
   Genes: Glaag_3435

30. Polyphosphate:D-glucose 6-phosphotransferase, EC 2.7.1.63
   an oligophosphate + alpha-D-glucose ⇌ an oligophosphate + alpha-D-glucose 6-phosphate(2-)  (intracellular)
   Genes: Glaag_3435

31. ATP:D-fructose 6-phosphotransferase, EC 2.7.1.1, 2.7.1.4
   H(+) + ADP + beta-D-fructofuranose 6-phosphate(2-) ⇌ beta-D-fructofuranose + ATP  (intracellular)
   Genes: Glaag_3998

32. UTP:alpha-D-galactose-1-phosphate uridylyltransferase, EC 2.7.7.10
   H(+) + diphosphate(3-) + UDP-alpha-D-galactose ⇌ H(+) + UTP (3-) + alpha-D-galactose 1-phosphate(2-)  (intracellular)
   Genes: Glaag_0714

33. ATP:D-galactose 1-phosphotransferase, EC 2.7.1.6
   H(+) + alpha-D-galactose 1-phosphate(2-) + ADP ⇌ ATP + D-galactopyranose  (intracellular)
   Genes: Glaag_0713

34. CTP:N-acetylneuraminate cytidylyltransferase, EC 2.7.7.43
   H(+) + diphosphate(3-) + CMP-N-acetyl-beta-neuraminate ⇌ N-acetylneuraminate + CTP(3-)  (intracellular)
   Genes: Glaag_1119 or Glaag_1256 or Glaag_1272

35. phosphoenolpyruvate:N-acetyl-D-mannosamine C-(1-carboxyvinyl)transferase (phosphate-hydrolysing, 2-carboxy-2-oxoethyl-forming), EC 2.5.1.56, 4.1.3.19
   H2O + N-acetyl-alpha-D-mannosamine + phosphoenolpyruvate ⇌ N-acetylneuraminate + phosphate  (intracellular)
   Genes: Glaag_1118 or Glaag_1258 or Glaag_1274

36. CTP:N-glycoloylneuraminate cytidylyltransferase, EC 2.7.7.43
   H(+) + diphosphate(3-) + CMP-N-glycoloyl-beta-neuraminate(2-) ⇌ N-glycoloylneuraminate + CTP(3-)  (intracellular)
   Genes: Glaag_1119 or Glaag_1256 or Glaag_1272

37. CTP:pseudaminate cytidylyltransferase, EC 2.7.7.81, 2.7.7.-
   H(+) + diphosphate(3-) + CMP-pseudaminate ⇌ pseudaminate + CTP(3-)  (intracellular)
   Genes: MetaCyc_GH3Q_1289_MONOMER

38. phosphoenolpyruvate:2,4-bis(acetylamino)-2,4,6-trideoxy-beta-L-altropyranose transferase (phosphate-hydrolysing, 2,7-acetylamino-transfering, 2-carboxy-2-oxoethyl-forming), EC 2.5.1.97
   H2O + 2,4-diacetamido-2,4,6-trideoxy-beta-L-altrose + phosphoenolpyruvate ⇌ pseudaminate + phosphate  (intracellular)
   Genes: MetaCyc_GH3Q_1291_MONOMER

39. Phosphoenolpyruvate:UDP-N-acetyl-D-glucosamine 1-carboxyvinyl-transferase, EC 2.5.1.7
   UDP-N-acetyl-alpha-D-glucosamine(2-) + phosphoenolpyruvate ⇌ UDP-N-acetyl-3-O-(1-carboxylatovinyl)-alpha-D-glucosamine + phosphate  (intracellular)
   Genes: Glaag_0632 or MetaCyc_GH3Q_654_MONOMER

40. N-acetylmuramate 6-phosphate hydro-lyase (N-acetyl-D-glucosamine 6-phosphate forming), EC 4.2.1.126
   (R)-lactate + N-acetyl-D-glucosamine 6-phosphate ⇌ N-acetyl-beta-muramate 6-phosphate + H2O  (intracellular)
   Genes: Glaag_4047

41. chitobiose N-acetylglucosaminohydrolase, EC 3.2.1.52
   N,N'-diacetylchitobiose + H2O ⇌ 2 N-acetyl-D-glucosamine  (intracellular)
   Genes: Glaag_2613 or Glaag_4041

42. phosphoenolpyruvate:N-acetyl-D-mannosamine-6-phosphate C-(1-carboxyvinyl)transferase (phosphate-hydrolysing, 2-carboxy-2-oxoethyl-forming), EC 2.5.1.56, 2.5.1.57
   N-acetyl-D-mannosamine-6-phosphate + H2O + phosphoenolpyruvate ⇌ N-acetylneuraminate-9-phosphate + phosphate  (intracellular)
   Genes: Glaag_1118 or Glaag_1258 or Glaag_1274

43. UDP-2,4-bis(acetamido)-2,4,6-trideoxy-beta-L-altropyranose hydrolase, EC 3.6.1.57
   H2O + UDP-2,4-diacetamido-2,4,6-trideoxy-beta-L-altrose ⇌ H(+) + UDP + 2,4-diacetamido-2,4,6-trideoxy-beta-L-altrose  (intracellular)

44. UDP-N-acetyl-D-glucosamine 2-epimerase, EC 3.2.1.-, 3.2.1.183, 5.1.3.14
   H2O + UDP-N-acetyl-alpha-D-glucosamine(2-) ⇌ H(+) + UDP + N-acetyl-alpha-D-mannosamine  (intracellular)